One subsystem of EMBL GEMs Loktanella koreensis DSM 17925, a genome-scale metabolic model of Loktanella koreensis DSM 17925: 9 reactions and 17 genes.
The model file names no subsystems; reactions are grouped by the subsystem or pathway that their identifiers have in BiGG, VMH, KEGG or MetaCyc, so a group may be only a fragment of its pathway.

1. Alanyl aminopeptidase (cys-gly), EC 3.4.13.18
   Cys-Gly + H2O => L-Cysteine + Glycine  (cytosol)
   Genes: WP_089990770.1 or WP_089992449.1 or WP_089995412.1

2. Sulfate adenyltransferase, EC 2.7.7.4
   ATP + GTP + H2O + Sulfate => Adenosine 5'-phosphosulfate + GDP + Phosphate + Diphosphate  (cytosol)
   Genes: WP_089997137.1

3. Adenylyl-sulfate kinase, EC 2.7.1.25
   Adenosine 5'-phosphosulfate + ATP => ADP + H+ + 3'-Phosphoadenylyl sulfate  (cytosol)
   Genes: WP_089996258.1

4. Phosphoadenylyl-sulfate reductase (thioredoxin), EC 1.8.4.8
   3'-Phosphoadenylyl sulfate + Reduced thioredoxin => 2 H+ + Adenosine 3',5'-bisphosphate + Sulfite + Oxidized thioredoxin  (cytosol)
   Genes: WP_089991917.1 or WP_089996607.1 or WP_089997011.1

5. 3',5'-bisphosphate nucleotidase, EC 3.1.3.7
   H2O + Adenosine 3',5'-bisphosphate => AMP + Phosphate  (cytosol)
   Genes: WP_089992012.1 or WP_089996377.1 or WP_089996917.1

6. Phosphoadenylyl-sulfate reductase (glutaredoxin), EC 1.8.4.8
   Glutaredoxin (reduced) + 3'-Phosphoadenylyl sulfate => Glutaredoxin (oxidized) + 2 H+ + Adenosine 3',5'-bisphosphate + Sulfite  (cytosol)
   Genes: WP_089991741.1 or WP_089997191.1

7. Serine O-acetyltransferase, EC 2.3.1.30
   Acetyl-CoA + L-Serine <=> O-Acetyl-L-serine + CoA  (cytosol)
   Genes: WP_089994493.1

8. Cysteine synthase, EC 2.5.1.65
   O-Acetyl-L-serine + Hydrogen sulfide => Acetate + L-Cysteine + H+  (cytosol)
   Genes: WP_089991309.1 or WP_089992650.1

9. O-acetyl-L-serine sulfhydrylase, EC 2.5.1.47
   O-Acetyl-L-serine + Thiosulfate => Acetate + S-Sulfo-L-cysteine  (cytosol)
   Genes: WP_089995990.1

Genes: WP_089996258.1, WP_089990770.1, WP_089992449.1, WP_089995412.1, WP_089992012.1, WP_089996377.1, WP_089996917.1, WP_089991309.1, WP_089992650.1, WP_089991917.1, WP_089996607.1, WP_089997011.1, WP_089991741.1, WP_089997191.1, WP_089997137.1, WP_089994493.1, WP_089995990.1

Subsystem: Cysteine Metabolism